Pyridoxal 5'-phosphate salvage in Paraburkholderia largidicola

Class: Cofactor metabolism. Proteins placed by automatic annotation (unreviewed entries).

Sub-pathway: pyridoxal 5'-phosphate from pyridoxal
Step 1 of 1: pyridoxal kinase (EC 2.7.1.35). Genes: pdxY (PPGU16_20150, A0A7I8BKK4)
  pyridoxal + ATP = pyridoxal 5'-phosphate + ADP + H(+) [RHEA:10224]

Sub-pathway: pyridoxal 5'-phosphate from pyridoxine 5'-phosphate
Step 1 of 1: pyridoxal 5'-phosphate synthase (EC 1.4.3.5). Genes: pdxH (PPGU16_05500, A0A7I8BGE2)
  pyridoxine 5'-phosphate + O2 = pyridoxal 5'-phosphate + H2O2 [RHEA:15149]
  pyridoxamine 5'-phosphate + O2 + H2O = pyridoxal 5'-phosphate + H2O2 + NH4(+) [RHEA:15817]
